Protoporphyrin-IX biosynthesis in Cohnella terricola

Class: Porphyrin-containing compound metabolism. Proteins placed by automatic annotation (unreviewed entries).

Sub-pathway: 5-aminolevulinate from L-glutamyl-tRNA(Glu)
Step 1 of 2: glutamyl-tRNA reductase (EC 1.2.1.70). Genes: hemA (FPZ45_00070, A0A559JXJ7)
  (S)-4-amino-5-oxopentanoate + tRNA(Glu) + NADP(+) = L-glutamyl-tRNA(Glu) + NADPH + H(+) [RHEA:12344]
Step 2 of 2: glutamate-1-semialdehyde 2,1-aminomutase (EC 5.4.3.8). Genes: hemL (FPZ45_04815, A0A559JTK6), hemL (FPZ45_00100, A0A559JW42)
  (S)-4-amino-5-oxopentanoate = 5-aminolevulinate [RHEA:14265]

Sub-pathway: coproporphyrinogen-III from 5-aminolevulinate
Step 1 of 4: porphobilinogen synthase (EC 4.2.1.24). Genes: hemB (FPZ45_00095, A0A559JVX6)
  2 5-aminolevulinate = porphobilinogen + 2 H2O + H(+) [RHEA:24064]
Step 4 of 4: uroporphyrinogen decarboxylase (EC 4.1.1.37). Genes: hemE (FPZ45_10375, A0A559JKN1)
  uroporphyrinogen III + 4 H(+) = coproporphyrinogen III + 4 CO2 [RHEA:19865]

Not placed at a step:
Other members. Genes: FPZ45_01795 (A0A559JWU1)
